Clusters of the STRING functional association network
Organism: Cucumis sativus

Mixed, incl. DCD domain-containing protein NRP-like, and Photosystem I assembly: Csa_7G041910, Csa_7G427090, Csa_6G042440, Csa_3G585860, Csa_1G032470
Cytochrome b6f complex assembly, and Alanine racemase, N-terminal: Csa_7G398190, Csa_6G362410, Csa_6G513480, Csa_5G603980, Csa_5G464810, Csa_3G073290, Csa_3G180340, Csa_3G233470, Csa_1G025200, Csa_1G534760
Cytochrome b6f complex assembly: Csa_7G398190, Csa_5G603980, Csa_5G464810, Csa_3G180340, Csa_1G025200
Alanine racemase, N-terminal, and Nucleoid organization: Csa_6G362410, Csa_6G513480, Csa_3G073290, Csa_3G233470, Csa_1G534760
PAP_fibrillin, and RidA family: Csa_6G108600, CHRC, PGIP1, Csa_3G134880, Csa_3G008840, CHRD, Csa_3G640570, Csa_3G807340, Csa_3G669610, Csa_2G176190, Csa_2G379140, Csa_1G665380
PAP_fibrillin: Csa_3G134880, Csa_3G008840, Csa_3G640570, Csa_3G807340, Csa_2G379140
Mixed, incl. RidA family, and PAP_fibrillin: CHRC, PGIP1, CHRD, Csa_3G669610, Csa_2G176190
Mixed, incl. Atypical Arm repeat, and Nucleolus organization: Csa_7G193730, Csa_7G393990, Csa_6G312550, Csa_5G523020, Csa_3G143600
Mostly uncharacterized, incl. Metabolite repair, and VDE lipocalin domain: Csa_7G209020, Csa_6G113520, Csa_5G638360, Csa_4G102320, Csa_4G102300, Csa_3G119320, Csa_3G149940, Csa_3G895910, Csa_2G030040, Csa_2G297200, Csa_1G572980
Mixed, incl. VDE lipocalin domain, and Protein of unknown function DUF4079: Csa_4G102320, Csa_4G102300, Csa_3G119320, Csa_2G030040, Csa_2G297200
Mixed, incl. Ion channel complex, and Leak channel activity: Csa_7G098760, Csa_7G253750, Csa_7G043050, Csa_6G116660, Csa_6G133830, Csa_6G426880, Csa_6G216950, Csa_6G487650, Csa_6G522150, Csa_6G425060, Csa_6G499090, Csa_6G510320, Csa_5G633260, Csa_4G043920, Csa_4G646320, Csa_4G652790, Csa_3G044490, Csa_4G646300, Csa_3G111220, Csa_3G875940, Csa_3G854770, Csa_3G855310, Csa_3G873780, Csa_3G865420, Csa_2G073060, Csa_2G172500, Csa_2G009450, Csa_2G047820, Csa_2G421020, Csa_2G295420, Csa_1G433630, Csa_1G123470, Csa_1G173170, Csa_1G433620, Csa_1G710160
Mixed, incl. Ion channel complex, and Aminopeptidase: Csa_7G253750, Csa_7G043050, Csa_6G116660, Csa_6G133830, Csa_6G426880, Csa_6G487650, Csa_6G425060, Csa_6G499090, Csa_6G510320, Csa_5G633260, Csa_4G043920, Csa_4G646320, Csa_4G652790, Csa_3G044490, Csa_4G646300, Csa_3G111220, Csa_3G875940, Csa_3G854770, Csa_3G855310, Csa_3G873780, Csa_3G865420, Csa_2G073060, Csa_2G172500, Csa_2G009450, Csa_2G047820, Csa_2G421020, Csa_2G295420, Csa_1G123470, Csa_1G710160
Mixed, incl. Ion channel complex, and Arabinosyltransferase RRA1/2/3: Csa_7G253750, Csa_6G116660, Csa_6G133830, Csa_6G426880, Csa_6G487650, Csa_6G425060, Csa_6G499090, Csa_6G510320, Csa_5G633260, Csa_4G043920, Csa_4G646320, Csa_4G652790, Csa_3G044490, Csa_4G646300, Csa_3G854770, Csa_3G855310, Csa_3G873780, Csa_2G073060, Csa_2G172500, Csa_2G009450, Csa_2G421020, Csa_2G295420, Csa_1G123470, Csa_1G710160
Mixed, incl. Chloride, and Aspartic acid proteinase inhibitor: Csa_6G116660, Csa_6G426880, Csa_6G425060, Csa_6G499090, Csa_6G510320, Csa_5G633260, Csa_4G646320, Csa_3G044490, Csa_2G421020, Csa_1G123470, Csa_1G710160
Aspartic acid proteinase inhibitor, and Thiosulfate transport: Csa_6G499090, Csa_6G510320, Csa_5G633260, Csa_1G123470, Csa_1G710160
Uniplex complex: Csa_6G133830, Csa_6G487650, Csa_4G652790, Csa_3G854770, Csa_2G009450
S-type anion channel, and Chloride channel ClC-plant: Csa_7G043050, Csa_3G111220, Csa_3G875940, Csa_3G865420, Csa_2G047820
Leak channel activity, and Cation transporter: Csa_7G098760, Csa_6G522150, Csa_1G433630, Csa_1G173170, Csa_1G433620
Mixed, incl. Cyclic nucleotide-monophosphate binding domain, and Ion gated channel activity: Csa_7G027790, Csa_7G450510, Csa_6G490080, Csa_5G139510, Csa_4G025060, Csa_5G622670, Csa_4G050260, Csa_4G064630, Csa_3G119630, Csa_3G113310, Csa_3G563310, Csa_3G134550, Csa_3G836520, Csa_3G826660, Csa_3G881060, Csa_2G171840, Csa_2G416110, Csa_2G352410, Csa_1G015080, Csa_1G002110, Csa_1G378520, Csa_1G071800, Csa_1G303700, Csa_1G294080, Csa_1G597730, Csa_1G701320, CAX8
Mixed, incl. Ion gated channel activity, and Ion transport protein: Csa_6G490080, Csa_5G139510, Csa_3G119630, Csa_3G134550, Csa_3G826660, Csa_2G416110, Csa_1G015080, Csa_1G002110, Csa_1G071800, Csa_1G294080, Csa_1G597730, Csa_1G701320, CAX8
Mixed, incl. Transcription factor BIM1/2/3, and Transcription factor IBH1-like, bHLH domain: Csa_6G490080, Csa_3G119630, Csa_3G826660, Csa_1G015080, Csa_1G294080
Mixed, incl. Calcium-binding protein KIC/PBP1/KRP1, and Ion gated channel activity: Csa_5G139510, Csa_2G416110, Csa_1G002110, Csa_1G071800, CAX8
Hsp90 protein binding, and Carbonate dehydratase activity: Csa_7G328330, Csa_7G328320, Csa_3G611370, Csa_3G611360, Csa_1G597110
Mixed, incl. KHA domain, and Thioredoxin-like 3-1/3-2: Csa_5G622670, Csa_4G050260, Csa_4G064630, Csa_3G113310, Csa_3G563310, Csa_3G836520, Csa_3G881060, Csa_2G171840, Csa_1G378520, Csa_1G303700
Mixed, incl. Thioredoxin-like 3-1/3-2, and Methyltransferase small domain: Csa_5G622670, Csa_4G064630, Csa_3G113310, Csa_2G171840, Csa_1G378520
Mixed, incl. TMEM14 family, and Domain of unknown function DUF4149: Csa_7G407560, Csa_6G095860, Csa_6G434380, Csa_6G355410, Csa_5G608180, Csa_5G650480, Csa_5G645090, Csa_5G643260, Csa_5G650520, Csa_4G269110, Csa_4G279860, Csa_4G031080, Csa_4G334130, Csa_4G350600, Csa_3G008320, Csa_3G133280, Csa_3G353960, Csa_3G418720, Csa_3G509960, Csa_1G002930, Csa_1G132730, Csa_1G604060, Csa_1G528560, Csa_1G598860
Mixed, incl. Shikimate kinase, and Etioplast: Csa_6G095860, Csa_6G434380, Csa_6G355410, Csa_5G608180, Csa_5G645090, Csa_5G650520, Csa_4G269110, Csa_4G031080, Csa_3G008320, Csa_3G133280, Csa_3G353960, Csa_3G509960, Csa_1G002930, Csa_1G604060, Csa_1G528560
Mixed, incl. Etioplast, and Gdt1 family: Csa_6G355410, Csa_5G650520, Csa_3G133280, Csa_1G002930, Csa_1G604060
Mixed, incl. Shikimate kinase, and Protein CHAPERONE-LIKE PROTEIN OF POR1-like: Csa_6G095860, Csa_4G031080, Csa_3G008320, Csa_3G353960, Csa_3G509960, Csa_1G528560
Domain of unknown function DUF4149, and TMEM14 family: Csa_7G407560, Csa_5G650480, Csa_4G334130, Csa_4G350600, Csa_1G598860
Mixed, incl. CCT motif, and Myb domain, plants: Csa_7G048060, Csa_7G452880, Csa_6G031440, Csa_6G138620, Csa_6G362990, Csa_6G509650, Csa_6G190220, Csa_6G513640, Csa_5G221950, Csa_5G161290, Csa_5G139450, Csa_5G152920, Csa_4G015160, Csa_5G606380, Csa_4G023000, Csa_5G608390, Csa_5G609670, Csa_4G014580, Csa_4G614170, Csa_4G499310, Csa_4G351100, Csa_4G646380, Csa_4G658610, Csa_3G150210, Csa_3G353970, Csa_3G822120, Csa_3G247880, Csa_3G894530, Csa_3G844850, Csa_3G878730, Csa_2G061540, Csa_2G009420, Csa_2G185730, Csa_2G351740, Csa_2G005920, Csa_2G036590, Csa_1G009740, Csa_2G408430, Csa_1G023050, Csa_1G050060, Csa_1G497300, Csa_1G408200, Csa_1G420310, Csa_1G533540, Csa_1G572970, Csa_3G027720
Mixed, incl. CCT motif, and Myb family transcription factor HRS1-like: Csa_7G048060, Csa_7G452880, Csa_6G031440, Csa_6G138620, Csa_5G221950, Csa_5G161290, Csa_5G139450, Csa_5G152920, Csa_5G608390, Csa_5G609670, Csa_4G658610, Csa_3G150210, Csa_3G247880, Csa_2G061540, Csa_2G009420, Csa_2G185730, Csa_2G005920, Csa_2G408430, Csa_1G023050, Csa_1G050060, Csa_1G497300, Csa_1G408200, Csa_1G420310, Csa_1G533540, Csa_1G572970, Csa_3G027720
Mixed, incl. Myb family transcription factor HRS1-like, and Zinc finger protein CONSTANS-like: Csa_7G048060, Csa_7G452880, Csa_5G221950, Csa_5G139450, Csa_4G658610, Csa_3G247880, Csa_2G061540, Csa_2G009420, Csa_2G185730, Csa_2G005920, Csa_2G408430, Csa_1G408200, Csa_1G572970
Mixed, incl. Protein NLP, PB1 domain, and Transcription activator GLK1/2-like: Csa_7G452880, Csa_5G139450, Csa_4G658610, Csa_3G247880, Csa_2G061540, Csa_2G005920, Csa_2G408430
Mixed, incl. HR-like lesion-inducer, and Response to peptide hormone: Csa_7G048060, Csa_5G221950, Csa_2G009420, Csa_2G185730, Csa_1G572970
CCT motif, and Response to herbicide: Csa_6G031440, Csa_6G138620, Csa_5G161290, Csa_5G152920, Csa_5G608390, Csa_5G609670, Csa_3G150210, Csa_1G023050, Csa_1G050060, Csa_1G497300, Csa_1G420310, Csa_1G533540, Csa_3G027720
CCT motif: Csa_5G152920, Csa_3G150210, Csa_1G023050, Csa_1G497300, Csa_1G533540
Mixed, incl. Transcription factor RKD-like, and Myb family transcription factor MPH1/MOF1: Csa_6G362990, Csa_6G509650, Csa_6G190220, Csa_6G513640, Csa_4G015160, Csa_5G606380, Csa_4G014580, Csa_4G614170, Csa_4G499310, Csa_4G351100, Csa_4G646380, Csa_3G353970, Csa_3G822120, Csa_3G844850, Csa_3G878730, Csa_2G351740, Csa_1G009740
Mixed, incl. Transcription factor RKD-like, and Conserved hypothetical protein CHP01589, plant: Csa_6G362990, Csa_6G509650, Csa_6G190220, Csa_4G015160, Csa_4G014580, Csa_4G351100, Csa_4G646380, Csa_3G822120, Csa_3G844850, Csa_2G351740, Csa_1G009740
Mixed, incl. Transcription factor RKD-like, and Transcription factor LUX/BOA-like: Csa_6G190220, Csa_4G014580, Csa_3G844850, Csa_2G351740, Csa_1G009740
